A KEGG organism pathway
Organism: Agrobacterium vaccinii (Prokaryotes > Bacteria > Alphaproteobacteria > Agrobacterium)
Projected from a reference pathway through KEGG orthologs, so not all of it need apply to this organism.

[Reaction sequence 1]
Step 1: UDP => dUDP. dUDP + Thioredoxin disulfide + H2O <=> Thioredoxin + UDP (R02018, EC 1.17.4.1). Catalysed by ribonucleoside-diphosphate reductase alpha chain: HRR99_06350, nrdE (HRR99_22485); ribonucleoside-diphosphate reductase beta chain: nrdF (HRR99_22480).
Step 2: dUDP <=> dUTP. ATP + dUDP <=> ADP + dUTP (R02331, EC 2.7.4.6). Catalysed by nucleoside-diphosphate kinase: ndk (HRR99_05015).
Step 3: dUTP => dUMP. dUTP + H2O <=> dUMP + Diphosphate (R02100, EC 3.6.1.23). Catalysed by dUTP diphosphatase: dut (HRR99_01030).
Step 4: dUMP => dTMP. dUMP + 5,10-Methylenetetrahydrofolate <=> Dihydrofolate + dTMP (R02101, EC 2.1.1.45). Catalysed by thymidylate synthase: HRR99_09750.
Step 5: dTMP => dTDP. ATP + dTMP <=> ADP + dTDP (R02094, EC 2.7.4.9). Catalysed by dTMP kinase: HRR99_06945.
Step 6: dTDP <=> dTTP. ATP + dTDP <=> ADP + dTTP (R02093, EC 2.7.4.6). Catalysed by nucleoside-diphosphate kinase: ndk.

[Reaction sequence 2]
Step 1: UMP <=> UDP. ATP + UMP <=> ADP + UDP (R00158, EC 2.7.4.22). Catalysed by uridylate kinase: HRR99_07730.
Step 2: UDP <=> UTP. ATP + UDP <=> ADP + UTP (R00156, EC 2.7.4.6). Catalysed by nucleoside-diphosphate kinase: ndk.
Step 3: UTP => CTP. ATP + UTP + Ammonia <=> ADP + Orthophosphate + CTP (R00571, EC 6.3.4.2). Catalysed by CTP synthase: HRR99_06600. Alternatively: ATP + UTP + L-Glutamine + H2O <=> ADP + Orthophosphate + CTP + L-Glutamate (R00573, EC 6.3.4.2). Catalysed by CTP synthase: HRR99_06600.
Step 4: CTP <=> CDP. ATP + CDP <=> ADP + CTP (R00570, EC 2.7.4.6). Catalysed by nucleoside-diphosphate kinase: ndk.

[Reaction sequence 3]
Step 1: Uracil => (Z)-3-Ureidoacrylate peracid. Uracil + Reduced FMN + Oxygen <=> (Z)-3-Ureidoacrylate peracid + FMN (R09936, EC 1.14.99.46). Catalysed by pyrimidine oxygenase: rutA (HRR99_16120), rutA (HRR99_19305); flavin reductase: HRR99_16160, HRR99_19010, HRR99_19330, HRR99_19965.
Step 2: (Z)-3-Ureidoacrylate peracid => (Z)-3-Peroxyaminoacrylate. (Z)-3-Ureidoacrylate peracid + H2O <=> (Z)-3-Peroxyaminoacrylate + Carbamate (R09947, EC 3.5.1.110). Catalysed by ureidoacrylate peracid hydrolase: rutB (HRR99_19310).
Step 3: (Z)-3-Peroxyaminoacrylate <=> Aminoacrylate (R09982). Catalysed by aminoacrylate peracid reductase: rutC (HRR99_19315).
Step 4: Aminoacrylate => 3-Oxopropanoate. Aminoacrylate + H2O <=> 3-Oxopropanoate + Ammonia (R09983, EC 3.5.1.-). Catalysed by aminoacrylate hydrolase: rutD (HRR99_19320).
Step 5: 3-Oxopropanoate => 3-Hydroxypropanoate. 3-Hydroxypropanoate + NADP+ <=> 3-Oxopropanoate + NADPH + H+ (R09289, EC 1.1.1.-). Catalysed by 3-hydroxypropanoate dehydrogenase: HRR99_19325.

[Reaction sequence 4]
Step 1: ADP => dADP. dADP + Thioredoxin disulfide + H2O <=> Thioredoxin + ADP (R02017, EC 1.17.4.1). Catalysed by ribonucleoside-diphosphate reductase alpha chain: HRR99_06350, nrdE; ribonucleoside-diphosphate reductase beta chain: nrdF.
Step 2: dADP => dATP. ATP + dADP <=> ADP + dATP (R01137, EC 2.7.4.6). Catalysed by nucleoside-diphosphate kinase: ndk.
Step 3: New starting compound: GDP => dGDP. dGDP + Thioredoxin disulfide + H2O <=> GDP + Thioredoxin (R02019, EC 1.17.4.1). Catalysed by ribonucleoside-diphosphate reductase alpha chain: HRR99_06350, nrdE; ribonucleoside-diphosphate reductase beta chain: nrdF.
Step 4: dGDP => dGTP. ATP + dGDP <=> ADP + dGTP (R01857, EC 2.7.4.6). Catalysed by nucleoside-diphosphate kinase: ndk.
Step 5: New starting compound: CDP => dCDP. dCDP + Thioredoxin disulfide + H2O <=> Thioredoxin + CDP (R02024, EC 1.17.4.1). Catalysed by ribonucleoside-diphosphate reductase alpha chain: HRR99_06350, nrdE; ribonucleoside-diphosphate reductase beta chain: nrdF.
Step 6: dCDP <=> dCTP. ATP + dCDP <=> ADP + dCTP (R02326, EC 2.7.4.6). Catalysed by nucleoside-diphosphate kinase: ndk.
Step 7: New starting compound: UDP => dUDP. Reaction R02018 (HRR99_06350, nrdE, nrdF), as in step 1 of reaction sequence 1.
Step 8: dUDP <=> dUTP. Reaction R02331 (ndk), as in step 2 of reaction sequence 1.

[Reaction sequence 5]
Step 1: L-Glutamine => Carbamoyl phosphate. 2 ATP + L-Glutamine + HCO3- + H2O <=> 2 ADP + Orthophosphate + L-Glutamate + Carbamoyl phosphate (R00575, EC 6.3.5.5). Catalysed by carbamoyl-phosphate synthase large subunit: carB (HRR99_10365); carbamoyl-phosphate synthase small subunit: carA (HRR99_10335).
Step 2: Carbamoyl phosphate => N-Carbamoyl-L-aspartate. Carbamoyl phosphate + L-Aspartate <=> Orthophosphate + N-Carbamoyl-L-aspartate (R01397, EC 2.1.3.2). Catalysed by aspartate carbamoyltransferase catalytic subunit: HRR99_06280.
Step 3: N-Carbamoyl-L-aspartate <=> (S)-Dihydroorotate. (S)-Dihydroorotate + H2O <=> N-Carbamoyl-L-aspartate (R01993, EC 3.5.2.3). Catalysed by dihydroorotase: pyrC (HRR99_01130), HRR99_06275, HRR99_16825.
Step 4: (S)-Dihydroorotate <=> Orotate. (S)-Dihydroorotate + Quinone <=> Orotate + Hydroquinone (R01868, EC 1.3.5.2). Catalysed by dihydroorotate dehydrogenase: HRR99_01455.
Step 5: Orotate + 5-Phospho-alpha-D-ribose 1-diphosphate <=> Orotidine 5'-phosphate. Orotidine 5'-phosphate + Diphosphate <=> Orotate + 5-Phospho-alpha-D-ribose 1-diphosphate (R01870, EC 2.4.2.10). Catalysed by orotate phosphoribosyltransferase: HRR99_01125.
Step 6: Orotidine 5'-phosphate => UMP. Orotidine 5'-phosphate <=> UMP + CO2 (R00965, EC 4.1.1.23). Catalysed by orotidine-5'-phosphate decarboxylase: pyrF (HRR99_00915).

[Reaction sequence 6 (genes listed for only part of it)]
Step 1: Uracil <=> 5,6-Dihydrouracil. Reaction R00978 or R00977. No gene is listed for this step.
Step 2: 5,6-Dihydrouracil <=> 3-Ureidopropionate. 5,6-Dihydrouracil + H2O <=> 3-Ureidopropionate (R02269, EC 3.5.2.2). Catalysed by dihydropyrimidinase: hydA (HRR99_11285), hydA (HRR99_15585), hydA (HRR99_15940).
Step 3: 3-Ureidopropionate => beta-Alanine. 3-Ureidopropionate + H2O <=> beta-Alanine + CO2 + Ammonia (R00905, EC 3.5.1.6). Catalysed by beta-ureidopropionase / N-carbamoyl-L-amino-acid hydrolase: HRR99_11280, HRR99_15880.
Step 4: New starting compound: Thymine <=> (R)-5,6-Dihydrothymine. Reaction R01415 or R11026. No gene is listed for this step.
Step 5: (R)-5,6-Dihydrothymine <=> (R)-3-Ureidoisobutyrate. (R)-5,6-Dihydrothymine + H2O <=> (R)-3-Ureidoisobutyrate (R03055, EC 3.5.2.2). Catalysed by dihydropyrimidinase: hydA.
Step 6: (R)-3-Ureidoisobutyrate => (R)-3-Amino-2-methylpropanoate. (R)-3-Ureidoisobutyrate + H2O <=> (R)-3-Amino-2-methylpropanoate + CO2 + Ammonia (R04666, EC 3.5.1.6). Catalysed by beta-ureidopropionase / N-carbamoyl-L-amino-acid hydrolase: HRR99_11280, HRR99_15880.

[Further reactions]
* Uracil => UMP. UMP + Diphosphate <=> Uracil + 5-Phospho-alpha-D-ribose 1-diphosphate (R00966, EC 2.4.2.9). Catalysed by uracil phosphoribosyltransferase: upp (HRR99_00525).
* UMP => Uridine. UMP + H2O <=> Uridine + Orthophosphate (R00963, EC 3.1.3.5). Catalysed by 5'/3'-nucleotidase: surE (HRR99_06475); 5'-nucleotidase / UDP-sugar diphosphatase: HRR99_12225.
* Uracil <=> Pseudouridine 5'-phosphate. Uracil + D-Ribose 5-phosphate <=> Pseudouridine 5'-phosphate + H2O (R01055, EC 4.2.1.70). Catalysed by pseudouridylate synthase: HRR99_08335.
* dUMP => dUDP. ATP + dUMP <=> ADP + dUDP (R02098, EC 2.7.4.9). Catalysed by dTMP kinase: HRR99_06945.
* dUMP => Deoxyuridine. dUMP + H2O <=> Deoxyuridine + Orthophosphate (R02102, EC 3.1.3.5, 3.1.3.89). Catalysed by 5'/3'-nucleotidase: surE; 5'-nucleotidase: HRR99_04690; 5'-nucleotidase / UDP-sugar diphosphatase: HRR99_12225.
* Deoxyuridine => dUMP. ATP + Deoxyuridine <=> ADP + dUMP (R02099, EC 2.7.1.21). Catalysed by thymidine kinase: HRR99_10870.
* Deoxyuridine <=> Uracil. Deoxyuridine + Orthophosphate <=> Uracil + 2-Deoxy-D-ribose 1-phosphate (R02484, EC 2.4.2.4). Catalysed by thymidine phosphorylase: deoA (HRR99_14765).
* dTMP => Thymidine. dTMP + H2O <=> Thymidine + Orthophosphate (R01569, EC 3.1.3.5, 3.1.3.89). Catalysed by 5'/3'-nucleotidase: surE; 5'-nucleotidase: HRR99_04690; 5'-nucleotidase / UDP-sugar diphosphatase: HRR99_12225.
* Thymidine => dTMP. ATP + Thymidine <=> ADP + dTMP (R01567, EC 2.7.1.21). Catalysed by thymidine kinase: HRR99_10870.
* Thymidine <=> Thymine + 2-Deoxy-D-ribose 1-phosphate. Thymidine + Orthophosphate <=> Thymine + 2-Deoxy-D-ribose 1-phosphate (R01570, EC 2.4.2.4). Catalysed by thymidine phosphorylase: deoA.
* dTTP => dTMP. dTTP + H2O <=> dTMP + Diphosphate (R11323, EC 3.6.1.9, 3.6.1.-). Catalysed by nucleoside triphosphate diphosphatase: mazG (HRR99_07490); nucleoside triphosphate pyrophosphatase: HRR99_01855, HRR99_14460.
* Ureidoacrylate => Aminoacrylate + Carbamate. Ureidoacrylate + H2O <=> Aminoacrylate + Carbamate (R09980, EC 3.5.1.110). Catalysed by ureidoacrylate peracid hydrolase: rutB.
* UTP => UMP. UTP + H2O <=> UMP + Diphosphate (R00662, EC 3.6.1.9, 3.6.1.-). Catalysed by nucleoside triphosphate diphosphatase: mazG; nucleoside triphosphate pyrophosphatase: HRR99_01855, HRR99_14460.
* CTP => CMP. CTP + H2O <=> CMP + Diphosphate (R00515, EC 3.6.1.9, 3.6.1.-). Catalysed by nucleoside triphosphate diphosphatase: mazG; nucleoside triphosphate pyrophosphatase: HRR99_01855, HRR99_14460.
* Cytosine => Uracil. Cytosine + H2O <=> Uracil + Ammonia (R00974, EC 3.5.4.1). Catalysed by cytosine/creatinine deaminase: HRR99_15590.
* CMP => Cytidine. CMP + H2O <=> Cytidine + Orthophosphate (R00511, EC 3.1.3.5). Catalysed by 5'/3'-nucleotidase: surE; 5'-nucleotidase / UDP-sugar diphosphatase: HRR99_12225.
* CMP <=> CDP. ATP + CMP <=> ADP + CDP (R00512, EC 2.7.4.25). Catalysed by CMP/dCMP kinase: HRR99_17145.
* dCMP => Deoxycytidine. dCMP + H2O <=> Deoxycytidine + Orthophosphate (R01664, EC 3.1.3.5, 3.1.3.89). Catalysed by 5'/3'-nucleotidase: surE; 5'-nucleotidase: HRR99_04690; 5'-nucleotidase / UDP-sugar diphosphatase: HRR99_12225.
* dCMP <=> dCDP. ATP + dCMP <=> ADP + dCDP (R01665, EC 2.7.4.25). Catalysed by CMP/dCMP kinase: HRR99_17145.
* 2'-Deoxy-5-hydroxymethylcytidine-5'-diphosphate => 2'-Deoxy-5-hydroxymethylcytidine-5'-triphosphate. 2'-Deoxy-5-hydroxymethylcytidine-5'-diphosphate + ATP <=> 2'-Deoxy-5-hydroxymethylcytidine-5'-triphosphate + ADP (R00139, EC 2.7.4.6). Catalysed by nucleoside-diphosphate kinase: ndk.
* Deoxycytidine => Deoxyuridine. Deoxycytidine + H2O <=> Deoxyuridine + Ammonia (R02485, EC 3.5.4.5). Catalysed by cytidine deaminase: HRR99_14780.
* dCTP => dUTP. dCTP + H2O <=> dUTP + Ammonia (R02325, EC 3.5.4.13). Catalysed by dCTP deaminase: HRR99_01405.
* Cytidine => Uridine. Cytidine + H2O <=> Uridine + Ammonia (R01878, EC 3.5.4.5). Catalysed by cytidine deaminase: HRR99_14780.
* 5-Methylcytosine => Thymine. 5-Methylcytosine + H2O <=> Thymine + Ammonia (R01411, EC 3.5.4.1). Catalysed by cytosine/creatinine deaminase: HRR99_15590.
* 2',3'-Cyclic UMP => 3'-UMP. 2',3'-Cyclic UMP + H2O <=> 3'-UMP (R03538, EC 3.1.4.16). Catalysed by 2',3'-cyclic-nucleotide 2'-phosphodiesterase / 3'-nucleotidase: HRR99_05535; 2',3'-cyclic-nucleotide 2'-phosphodiesterase: HRR99_11905.
* 3'-UMP => Uridine. 3'-UMP + H2O <=> Uridine + Orthophosphate (R01877, EC 3.1.3.6). Catalysed by 2',3'-cyclic-nucleotide 2'-phosphodiesterase / 3'-nucleotidase: HRR99_05535; 5'/3'-nucleotidase: surE.
* 2',3'-Cyclic CMP => 3'-CMP. 2',3'-Cyclic CMP + H2O <=> 3'-CMP (R03929, EC 3.1.4.16). Catalysed by 2',3'-cyclic-nucleotide 2'-phosphodiesterase / 3'-nucleotidase: HRR99_05535; 2',3'-cyclic-nucleotide 2'-phosphodiesterase: HRR99_11905.
* 3'-CMP => Cytidine. 3'-CMP + H2O <=> Cytidine + Orthophosphate (R02370, EC 3.1.3.6). Catalysed by 2',3'-cyclic-nucleotide 2'-phosphodiesterase / 3'-nucleotidase: HRR99_05535; 5'/3'-nucleotidase: surE.

This pathway is Pyrimidine metabolism - Agrobacterium vaccinii.
KEGG pathway avq00240
Class: Metabolism > Nucleotide metabolism

[Modules complete in this genome]
* Pyrimidine ribonucleotide biosynthesis, UMP => UDP/UTP,CDP/CTP (M00052)
* Deoxyribonucleotide biosynthesis, ADP/GDP/CDP/UDP => dATP/dGTP/dCTP/dUTP (M00053)
* Pyrimidine deoxyribonucleotide biosynthesis, UDP => dTTP (M00938)
* Pyrimidine degradation, uracil => 3-hydroxypropanoate (M00939)
